Organism: Bhargavaea cecembensis DSE10. Proteins placed by automatic annotation (unreviewed entries).

Member: molybdopterin molybdotransferase (EC 2.10.1.1). Genes: moeA (C772_02767, M7NUH9)
  adenylyl-molybdopterin + molybdate = Mo-molybdopterin + AMP + H(+) [RHEA:35047]
Member: GTP 3',8-cyclase (EC 4.1.99.22). Genes: moaA (C772_02772, M7NUI3)
  GTP + AH2 + S-adenosyl-L-methionine = (8S)-3',8-cyclo-7,8-dihydroguanosine 5'-triphosphate + 5'-deoxyadenosine + L-methionine + A + H(+) [RHEA:49576]
Member: cyclic pyranopterin monophosphate synthase (EC 4.6.1.17). Genes: moaC (C772_02766, M7P453)
  (8S)-3',8-cyclo-7,8-dihydroguanosine 5'-triphosphate = cyclic pyranopterin phosphate + diphosphate [RHEA:49580]
Other members. Genes: moaB (C772_02765, M7N9Q6), moaD (C772_02770, M7N9Q7)

Pathway: molybdopterin biosynthesis (cofactor biosynthesis) in Bhargavaea cecembensis DSE10.
